MapMan bin: Protein biosynthesis > mRNA quality control > NGD No-Go Decay > peptidyl-tRNA hydrolase (VMS1)
Species: Citrus clementina
Database: MapMan bin assignment (PLAZA 5.0)
Identifier: 17.3.3.3
Parent bin: Protein biosynthesis > mRNA quality control > NGD No-Go Decay

Genes assigned to this bin (1):
- LOC18048483 (ankyrin repeat and zinc finger domain-containing protein 1)
